Glutathione biosynthesis in Caulobacter vibrioides OR37

Class: Sulfur metabolism. Proteins placed by automatic annotation (unreviewed entries).

Sub-pathway: glutathione from L-cysteine and L-glutamate
Step 2 of 2: glutathione synthase (EC 6.3.2.3). Genes: gshB (OR37_00792, R0ENN3)
  gamma-L-glutamyl-L-cysteine + glycine + ATP = glutathione + ADP + phosphate + H(+) [RHEA:13557]
